Phosphate and sulfur in Hoyosella subflava DQS3 9A1
Subsystem of EMBL GEMs Hoyosella subflava DQS3 9A1, a genome-scale metabolic model of Hoyosella subflava DQS3 9A1. It holds 7 reactions and 1 gene.
The model file names no subsystems; reactions are grouped by the subsystem or pathway that their identifiers have in BiGG, VMH, KEGG or MetaCyc, so a group may be only a fragment of its pathway.

1. FMN dependent monooxygenase  ethanesulfonate (FDMO1)
   O2 + Ethanesulfonate + Flavin mononucleotide reduced => Acetaldehyde + FMN + H+ + H2O + Sulfite  (cytosol)
   Genes: WP_013808699.1

2. FmnRD dependent monooxygenase  methanesulfonate (FDMO_1)
   Methanesulfonate + O2 + Flavin mononucleotide reduced => Formaldehyde + FMN + H+ + H2O + Sulfite  (cytosol)
   Genes: WP_013808699.1

3. FMN dependent monooxygenase  butanesulfonate (FDMO2_1)
   O2 + Butanesulfonate + Flavin mononucleotide reduced => Butanal + FMN + H+ + H2O + Sulfite  (cytosol)
   Genes: WP_013808699.1

4. FMN dependent monooxygenase  hexanesulfonate (FDMO3_1)
   O2 + Flavin mononucleotide reduced + Hexanesulfonate => FMN + H+ + H2O + Sulfite + Hexanal  (cytosol)
   Genes: WP_013808699.1

5. FMN dependent monooxygenase  taurine (FDMO4_1)
   O2 + Taurine + Flavin mononucleotide reduced => FMN + H+ + H2O + Sulfite + Aminoacetaldehyde  (cytosol)
   Genes: WP_013808699.1

6. FMN dependent monooxygenase  sulfoacetate (FDMO5_1)
   O2 + Flavin mononucleotide reduced + Sulfoacetate => FMN + Glyoxylate + H+ + H2O + Sulfite  (cytosol)
   Genes: WP_013808699.1

7. FMN dependent monooxygenase  isethionate (FDMO6_1)
   O2 + Flavin mononucleotide reduced + Isethionate => FMN + Glycolaldehyde + H+ + H2O + Sulfite  (cytosol)
   Genes: WP_013808699.1